Organism: Zea mays CML103
Source: MaizeGDB_E2P2_CML103 E2P2 pathway table (computationally predicted pathway/genome database)

Steps:
1. S-adenosyl-L-methionine + L-selenomethionine => S-adenosyl-L-homocysteine + Se-methyl-Se-L-methionine (EC 2.1.1.12)
   enzyme: methionine S-methyltransferase, encoded by Zm00021ab362600
2. Se-methyl-Se-L-methionine + H2O => dimethyl selenide + 2-oxobutanoate + ammonium + H+ (EC 4.4.1.11)
   no enzyme is linked to this step in the database

Genes (1): Zm00021ab362600

The pathway described above is: seleno-amino acid detoxification and volatilization I

Identifier: PWY-6931
Synonyms: Se volatilization I; Se-compound volatilization I; Se-amino acid detoxification and volatilization I; dimethyl selenide biosynthesis |
Pathway class: Seleno-Amino Acid Detoxification
Linked pathways: dimethyl selenide -> released as a volatile; L-selenomethionine -> seleno-amino acid biosynthesis (plants); hydrogen selenide -> selenate reduction
Evidence in the reference record: experimental
References: PMID 15258164, 15245920, 1260159, 12376649, 15941393

Summary (from the reference record of this pathway):
General Background Selenium is an essential micronutrient for animals and humans but has not yet been proven to be an essential micronutrient for land plants [PMID 11683552, 16307305]. There is evidence, however, of Chlamydomonas proteins that contains a selenocysteine residue suggesting that algal species might also require Se0 [PMID 17105189, 12110581]. The health requirement of Se0 for humans and animals can be met by crops and forage plants that contain selenocompounds. Helianthus annuus among the oilseed crops was shown to be a good source for this micronutrient [PMID 15012198]. In addition, there is evidence that certain seleno-compounds, including selenomethionine and selenomethylselenocysteine, have anti-carcinogenic properties [PMID 14748935]. Despite its importance as a micronutrient, higher concentrations of Se0 are toxic to humans, other animals, and plants largely because transporters and enzymes involved in sulfur and sulfo-compound metabolism can often erroneously substitute Se0 for sulfur and can misincorporate seleno-amino acids into proteins [PMID 21913064, 12753978, 16661781]. In general, plants take up both selenate and selenite from soil. A series of reduction steps converts selenate to selenide / hydrogen selenide and this is assimilated into the seleno-amino acids selenocysteine and selenomethionine [PMID 19309459]. In Se accumulator plants, these seleno-amino acids may be modified to create storage compounds that are presumably sequestered in the vacuoles. Seasonal weeds like Silene gallica and Avena sterilis ludoviciana along with perennial weeds like Cirsium arvense employ this strategy and accumulate high amounts of Se0 in organic seleno-compounds [PMID 19800657]. Se accumulation can help to protect plants against attacks by prairie dogs, insects, and fungi (see refs in [PMID 21628258]). Other plants, like Arabidopsis thaliana col generate seleno-compounds as well, but rather than storing them, they transform them into less toxic volatile compounds such as dimethyl selenide (DMSe) that can then be released from the plants [PMID 10759525]. This process is also called phytovolatilization [PMID 19656903]. While these strategies directly benefit the plants that employ them, they can also be put to use for the phytoremediation of seleniferous soils that contain dangerously high amounts of Se0. Numerous insights into endogenous seleno-compound metabolism in plants have been gained through efforts to engineer plants that show improved selenium phytoremediation abilities [PMID 15005814, 19800657, 19893365, 17445958, 10759525]. About This Pathway To reduce the risk of misincorporating selenomethionine into proteins, this compound can be methylated to form the non-coding seleno-amino acid Se-methyl-Se-methionine. Some Se hyperaccumulating plants may sequester this compound. Both Se-non-accumulators and accumulators may also further metabolize Se-methyl-Se-methionine to produce the volatile dimethyl selenide. This could occur in at least two manners. In the hyperaccumulator Spartina species, this may occur in a four-step process that involves the formation of the intermediate compound 3-dimethylselenopropionaldehyde. However, this intermediate is not likely produced in Arabidopsis and many other plants. Therefore, this one-step variant has been proposed. Formation of dimethyl selenide may be catalyzed by a putative methylmethionine / Se-methyl-Se-methionine hydrolase in Arabidopsis thaliana and other plants, but no such enzyme has been identified or characterized yet, particularly with respect to seleno-compound metabolism [PMID 12376649]. It is also possible that this reaction may happen spontaneously through chemical decomposition, but this would be expected to occur very slowly at physiological pH. Roots may be the primary site of dimethyl selenide production (see citations in [PMID 9701603]).
